Organism: Durio zibethinus
Source: MapMan bin assignment (PLAZA 5.0)

Genes assigned to this bin (7):
Duzib128G0586 Duzib041G0229 Duzib170G0726 Duzib132G0716 Duzib093G0850 Duzib093G2097 Duzib106G1947

MapMan bin: Lipid metabolism > glycerolipid biosynthesis > phosphatidate > endoplasmic reticulum phosphatidate biosynthesis > lysophosphatidate acyltransferase (LPAT)
Identifier: 5.2.1.2.4
Parent bin: Lipid metabolism > glycerolipid biosynthesis > phosphatidate > endoplasmic reticulum phosphatidate biosynthesis
